L-alanine degradation via dehydrogenase pathway in Promineifilum breve (SeqCode)

Class: Amino-acid degradation. Proteins placed by automatic annotation (unreviewed entries).

Sub-pathway: NH(3) and pyruvate from L-alanine
Step 1 of 1: alanine dehydrogenase (EC 1.4.1.1). Genes: ald (CFX0092_A3591, A0A160T776)
  L-alanine + NAD(+) + H2O = pyruvate + NH4(+) + NADH + H(+) [RHEA:18405]
